Arginine biosynthesis in Flagellatimonas centrodinii R2A-3

Genome GCF_016918765.2 (Gammaproteobacteria); 11 of 12 orthologous groups present.

- ArgA, N-acetylglutamate synthase (COG1246; EC 2.3.1.1): JN531_RS10575 (WP_228348833.1, 440 aa)
  L-glutamate + acetyl-CoA = N-acetyl-L-glutamate + CoA + H(+)
- ArgJ, Glutamate N-acetyltransferase (ornithine transacetylase) (COG1364; EC 2.3.1.1;EC 2.3.1.35): JN531_RS02125 (WP_228347208.1, 406 aa)
  L-glutamate + acetyl-CoA = N-acetyl-L-glutamate + CoA + H(+); N(2)-acetyl-L-ornithine + L-glutamate = N-acetyl-L-glutamate + L-ornithine
- ArgB, N-acetylglutamate kinase (COG0548; EC 2.7.2.8): JN531_RS05205 (WP_228347800.1, 288 aa), JN531_RS10575 (WP_228348833.1, 440 aa)
  N-acetyl-L-glutamate + ATP = N-acetyl-L-glutamyl 5-phosphate + ADP
- ArgC, N-acetyl-gamma-glutamylphosphate reductase (COG0002; EC 1.2.1.38): JN531_RS07675 (WP_228348281.1, 343 aa)
  N-acetyl-L-glutamate 5-semialdehyde + phosphate + NADP(+) = N-acetyl-L-glutamyl 5-phosphate + NADPH + H(+)
- ArgD, Acetylornithine aminotransferase (COG4992; EC 2.6.1.11;EC 2.6.1.17): JN531_RS01660 (WP_228347119.1, 402 aa)
  N(2)-acetyl-L-ornithine + 2-oxoglutarate = N-acetyl-L-glutamate 5-semialdehyde + L-glutamate; N-succinyl-(2S,6S)-2,6-diaminopimelate + 2-oxoglutarate = (S)-2-succinylamino-6-oxoheptanedioate + L-glutamate
- ArgE, Acetylornithine deacetylase (COG0624; EC 3.5.1.16): JN531_RS13505 (WP_228349382.1, 380 aa)
  N(2)-acetyl-L-ornithine + H2O = L-ornithine + acetate
- CarA, Carbamoylphosphate synthase small subunit (COG0505; EC 6.3.5.5): JN531_RS11990 (WP_228349095.1, 376 aa)
  hydrogencarbonate + L-glutamine + 2 ATP + H2O = carbamoyl phosphate + L-glutamate + 2 ADP + phosphate + 2 H(+)
- CarB, Carbamoylphosphate synthase large subunit (COG0458; EC 6.3.5.5): JN531_RS11995 (WP_228349096.1, 1072 aa)
  hydrogencarbonate + L-glutamine + 2 ATP + H2O = carbamoyl phosphate + L-glutamate + 2 ADP + phosphate + 2 H(+)
- ArgF, Ornithine carbamoyltransferase (COG0078; EC 2.1.3.3): JN531_RS13850 (WP_228349449.1, 300 aa)
  carbamoyl phosphate + L-ornithine = L-citrulline + phosphate + H(+)
- ArgG, Argininosuccinate synthase (COG0137; EC 6.3.4.5): JN531_RS09625 (WP_228348658.1, 403 aa)
  L-citrulline + L-aspartate + ATP = 2-(N(omega)-L-arginino)succinate + AMP + diphosphate + H(+)
- ArgH, Argininosuccinate lyase (COG0165; EC 4.3.2.1): JN531_RS08530 (WP_228348444.1, 462 aa)
  2-(N(omega)-L-arginino)succinate = fumarate + L-arginine
Not found in this genome: ArgD (COG0160)
